Protoheme biosynthesis in Campylobacter ureolyticus ACS-301-V-Sch3b

Class: Porphyrin-containing compound metabolism. Proteins placed by automatic annotation (unreviewed entries).

Sub-pathway: protoheme from protoporphyrin-IX
Step 1 of 1: protoporphyrin ferrochelatase (EC 4.98.1.1); coproporphyrin ferrochelatase (EC 4.99.1.9). Genes: hemH (HMPREF9309_01552, S3XQ67)
  heme b + 2 H(+) = protoporphyrin IX + Fe(2+) [RHEA:22584]
  Fe-coproporphyrin III + 2 H(+) = coproporphyrin III + Fe(2+) [RHEA:49572]
